Lipid metabolism > lipid degradation > fatty acid degradation > alpha-oxidation
Eragrostis curvula, MapMan bin assignment (PLAZA 5.0)

Identifier: 5.7.3.4
Parent bin: Lipid metabolism > lipid degradation > fatty acid degradation
Child terms with annotated genes: Lipid metabolism > lipid degradation > fatty acid degradation > alpha-oxidation > alpha dioxygenase (2)

Lipid metabolism > lipid degradation > fatty acid degradation > alpha-oxidation > alpha dioxygenase (2):
EJB05_02024, EJB05_32398
